AGORA2 Lactobacillus johnsonii ERR2221205: Starch and sucrose metabolism
Organism: Lactobacillus johnsonii ERR2221205
15 reactions and 6 genes.
Reactions are grouped by the subsystem they have in other AGORA2 strains.

1. 1,4-beta-D-Glucan glucohydrolase, EC 3.2.1.21
   cellobiose + H2O → 2 D-glucose  (cytoplasm)
   Genes: ERR2221205.contigs.RAST.CDS.920

2. beta-glucosidase (methyl-alpha-D-glucoside), EC 3.2.1.21
   H2O + alpha-Methyl-D-glucoside ⇌ D-glucose + methanol  (cytoplasm)
   Genes: ERR2221205.contigs.RAST.CDS.920

3. beta-glucosidase, EC 3.2.1.21
   H2O + beta-Methylglucoside ⇌ D-glucose + methanol  (cytoplasm)
   Genes: ERR2221205.contigs.RAST.CDS.920

4. Maltose phosphorylase, EC 2.4.1.8
   Maltose + phosphate ⇌ beta D-Glucose 1-phosphate + D-glucose  (cytoplasm)
   Genes: ERR2221205.contigs.RAST.CDS.901 and ERR2221205.contigs.RAST.CDS.901

5. alpha,alpha-Trehalose:orthophosphate beta-D-glucosyltransferase, EC 2.4.1.64
   phosphate + Trehalose ⇌ beta D-Glucose 1-phosphate + D-glucose  (cytoplasm)
   Genes: ERR2221205.contigs.RAST.CDS.901 and ERR2221205.contigs.RAST.CDS.901

6. Maltodextrin glucosidase (dextrin), EC 3.2.1.20
   Dextrin + 5 H2O → 6 D-glucose  (cytoplasm)
   Genes: ERR2221205.contigs.RAST.CDS.903

7. beta-fructofuranosidase, EC 3.2.1.26
   H2O + Sucrose 6-phosphate → D-Fructose + D-Glucose 6-phosphate  (cytoplasm)
   Genes: ERR2221205.contigs.RAST.CDS.205

8. Isomaltose 6-alpha-D-glucanohydrolase, EC 3.2.1.10
   H2O + Isomaltose, Brachiose → 2 D-glucose  (cytoplasm)
   Genes: ERR2221205.contigs.RAST.CDS.903

9. maltose-6-phosphate hydrolase, EC 3.2.1.122
   H2O + Maltose 6-phosphate → D-Glucose 6-phosphate + D-glucose  (cytoplasm)

10. Maltodextrin glucosidase (maltoheptaose), EC 3.2.1.1
   H2O + maltoheptaose → D-glucose + Maltohexaose  (cytoplasm)
   Genes: ERR2221205.contigs.RAST.CDS.903

11. Maltodextrin glucosidase (maltohexaose), EC 3.2.1.1
   H2O + Maltohexaose → D-glucose + maltopentaose  (cytoplasm)
   Genes: ERR2221205.contigs.RAST.CDS.903

12. Maltodextrin glucosidase (maltopentaose), EC 3.2.1.1
   H2O + maltopentaose → D-glucose + Maltotetraose  (cytoplasm)
   Genes: ERR2221205.contigs.RAST.CDS.903

13. Maltodextrin glucosidase (maltotetraose), EC 3.2.1.1
   H2O + Maltotetraose → D-glucose + maltotriose  (cytoplasm)
   Genes: ERR2221205.contigs.RAST.CDS.903

14. Maltodextrin Glucosidase (Maltotriose), EC 3.2.1.20
   H2O + maltotriose → D-glucose + Maltose  (cytoplasm)
   Genes: ERR2221205.contigs.RAST.CDS.903

15. Alpha-Glucosidase, EC 3.2.1.20
   H2O + Maltose → 2 D-glucose  (cytoplasm)
   Genes: ERR2221205.contigs.RAST.CDS.903 or ERR2221205.contigs.RAST.CDS.386 or ERR2221205.contigs.RAST.CDS.31